S-adenosyl-L-methionine biosynthesis in Methanosarcina flavescens

Class: Amino-acid biosynthesis. Proteins placed by automatic annotation (unreviewed entries).

Sub-pathway: S-adenosyl-L-methionine from L-methionine
Step 1 of 1: methionine adenosyltransferase (EC 2.5.1.6). Genes: mat (AOB57_009295, A0A660HT80)
  L-methionine + ATP + H2O = S-adenosyl-L-methionine + phosphate + diphosphate [RHEA:21080]

Not placed at a step:
Member: S-adenosylhomocysteine deaminase (EC 3.5.4.28); 5'-deoxyadenosine deaminase (EC 3.5.4.41); S-methyl-5'-thioadenosine deaminase (EC 3.5.4.31); adenosine deaminase (EC 3.5.4.4). Genes: dadD (AOB57_011505, A0A660HU03)
  S-adenosyl-L-homocysteine + H2O + H(+) = S-inosyl-L-homocysteine + NH4(+) [RHEA:20716]
  5'-deoxyadenosine + H2O + H(+) = 5'-deoxyinosine + NH4(+) [RHEA:42892]
  S-methyl-5'-thioadenosine + H2O + H(+) = S-methyl-5'-thioinosine + NH4(+) [RHEA:25025]
  adenosine + H2O + H(+) = inosine + NH4(+) [RHEA:24408]
Member: S-inosyl-L-homocysteine hydrolase (EC 3.13.1.9). Genes: AOB57_011500 (A0A660HTP8)
  S-inosyl-L-homocysteine + H2O = L-homocysteine + inosine [RHEA:59828]
